Urea degradation in Thauera phenylacetica B4P

Class: Nitrogen metabolism. Proteins placed by automatic annotation (unreviewed entries).

Sub-pathway: CO(2) and NH(3) from urea (urease route)
Step 1 of 1: urease (EC 3.5.1.5). Genes: ureC (C667_22269, N6YKL6), ureA (C667_22259, N6ZCH5), ureB (C667_22264, N6ZIQ6)
  urea + 2 H2O + H(+) = hydrogencarbonate + 2 NH4(+) [RHEA:20557]
